Transport in Thermosulfidibacter takaii ABI70S6
Subsystem of EMBL GEMs Thermosulfidibacter takaii ABI70S6, a genome-scale metabolic model of Thermosulfidibacter takaii ABI70S6. It holds 22 reactions and 13 genes.
The model file names no subsystems; reactions are grouped by the subsystem or pathway that their identifiers have in BiGG, VMH, KEGG or MetaCyc, so a group may be only a fragment of its pathway.

reaction | equation | compartment | EC | gene rule | PMID
ASNt2r: L asparagine reversible transport via proton symport | L-Asparagine [extracellular space] + H+ [extracellular space] <=> L-Asparagine [cytosol] + H+ [cytosol] | several | - | - | -
ASPt2r: L aspartate reversible transport via proton symport | L-Aspartate [extracellular space] + H+ [extracellular space] <=> L-Aspartate [cytosol] + H+ [cytosol] | several | - | WP_068549521.1 | -
CITt12: Citrate transport in via Ni complex | Citrate [extracellular space] + H+ [extracellular space] + Nickel [extracellular space] => Citrate [cytosol] + H+ [cytosol] + Nickel [cytosol] | several | - | - | -
CSNt2: Cytosine transport in via proton symport | Cytosine [extracellular space] + H+ [extracellular space] => Cytosine [cytosol] + H+ [cytosol] | several | - | - | -
DIPEPabc15: Dipeptide transport via ABC system  cgly | ATP [cytosol] + H2O [cytosol] + Cys-Gly [extracellular space] => ADP [cytosol] + Cys-Gly [cytosol] + H+ [cytosol] + Phosphate [cytosol] | several | - | - | -
FE2abc: Iron (II) transport via ABC system | ATP [cytosol] + H2O [cytosol] + Fe2+ [extracellular space] => ADP [cytosol] + Fe2+ [cytosol] + H+ [cytosol] + Phosphate [cytosol] | several | - | WP_068550746.1 or WP_068550802.1 or (WP_068550254.1 and WP_068550802.1) | -
FOLt: Folate transport via proton simport | H+ [extracellular space] + Folate [extracellular space] <=> H+ [cytosol] + Folate [cytosol] | several | - | - | -
FRUpts: D-fructose transport via PEP:Pyr PTS | Phosphoenolpyruvate [cytosol] + D-Fructose [extracellular space] => D-Fructose 1-phosphate [cytosol] + Pyruvate [cytosol] | several | - | WP_068549173.1 or (WP_068549173.1 and WP_068549176.1 and WP_068549177.1) | -
GLUCAN2abc: Glucan transport via ATP transporter | ATP [cytosol] + H2O [cytosol] + Beta-1,3/1,4-glucan (Barley, n=6, Glc beta1->3,4 Glc) [extracellular space] => ADP [cytosol] + H+ [cytosol] + Phosphate [cytosol] + Beta-1,3/1,4-glucan (Barley, n=6, Glc beta1->3,4 Glc) [cytosol] | several | - | - | -
GLUt2r: L glutamate transport via proton symport  reversible | L-Glutamate [extracellular space] + H+ [extracellular space] <=> L-Glutamate [cytosol] + H+ [cytosol] | several | - | WP_068549521.1 | -
INSTt2: Inositol transport in via proton symport | H+ [extracellular space] + Myo-Inositol [extracellular space] <=> H+ [cytosol] + Myo-Inositol [cytosol] | several | - | - | -
Kt1: Potassium transport via uniport (facilitated diffusion) | Potassium [extracellular space] => Potassium [cytosol] | several | - | WP_068549999.1 | -
LYSt3r: L lysine transport out via proton antiport reversible | L-Lysine [cytosol] + H+ [extracellular space] => H+ [cytosol] + L-Lysine [extracellular space] | several | - | WP_068549534.1 | -
METSabc: L methionine S oxide transport via ABC system | ATP [cytosol] + H2O [cytosol] + L Methionine S oxide [extracellular space] => ADP [cytosol] + H+ [cytosol] + Phosphate [cytosol] + L Methionine S oxide [cytosol] | several | - | - | -
MGt5: Magnesium transport in/out via permease (no H+) | Magnesium [extracellular space] => Magnesium [cytosol] | several | - | WP_068549057.1 | -
OAO5t3pp: O-antigen unit (O5) translocase | H+ [periplasm] + Undecaprenyl diphosphate galactose-rhamnose-mannose-abequose-acetyl [cytosol] => H+ [cytosol] + Undecaprenyl diphosphate galactose-rhamnose-mannose-abequose-acetyl [periplasm] | several | - | - | -
OAO5t3ex: O-antigen unit (O5) translocase | Undecaprenyl diphosphate galactose-rhamnose-mannose-abequose-acetyl [periplasm] => Undecaprenyl diphosphate galactose-rhamnose-mannose-abequose-acetyl [extracellular space] | several | - | - | -
OCDCEAt2pp: Octadecenoate transport via proton symport | H+ [periplasm] + Octadecenoate (n-C18:1) [periplasm] => H+ [cytosol] + Octadecenoate (n-C18:1) [cytosol] | several | - | WP_068549160.1 | -
PACt2r | H+ [extracellular space] + Phenylacetic acid [extracellular space] <=> H+ [cytosol] + Phenylacetic acid [cytosol] | several | - | - | -
PIabc: Phosphate transport via ABC system | ATP [cytosol] + H2O [cytosol] + Phosphate [extracellular space] => ADP [cytosol] + H+ [cytosol] + 2 Phosphate [cytosol] | several | 3.6.3.27 | WP_068548580.1 | -
PPANA: Inorganic diphosphatase (sodium translocation) | H2O [cytosol] + Sodium [cytosol] + Diphosphate [cytosol] => H+ [cytosol] + 2 Phosphate [cytosol] + Sodium [extracellular space] | several | - | WP_068550553.1 | -
St: Sulfur diffusion | Sulfur [extracellular space] <=> Sulfur [cytosol] | several | - | none (spontaneous) | -

Genes: WP_068549521.1, WP_068550746.1, WP_068550802.1, WP_068550254.1, WP_068549173.1, WP_068549176.1, WP_068549177.1, WP_068549999.1, WP_068549534.1, WP_068549057.1, WP_068549160.1, WP_068548580.1, WP_068550553.1